Organism: Saccharothrix espanaensis DSM 44229, genome GCF_000328705.1 (Actinomycetota); 33 of 33 orthologous groups of one pathway present.

- RplA, Ribosomal protein L1 (COG0081): BN6_RS38550 (WP_015105292.1, 238 aa)
- RplB, Ribosomal protein L2 (COG0090): BN6_RS38390 (WP_015105261.1, 278 aa)
- RplC, Ribosomal protein L3 (COG0087): BN6_RS38405 (WP_015105264.1, 216 aa)
- RplD, Ribosomal protein L4 (COG0088): BN6_RS38400 (WP_015105263.1, 228 aa)
- RplE, Ribosomal protein L5 (COG0094): BN6_RS38345 (WP_015105252.1, 187 aa)
- RplF, Ribosomal protein L6P/L9E (COG0097): BN6_RS38330 (WP_015105249.1, 179 aa)
- RplI, Ribosomal protein L9 (COG0359): BN6_RS41020 (WP_015105787.1, 151 aa)
- RplJ, Ribosomal protein L10 (COG0244): BN6_RS38540 (WP_015105290.1, 183 aa)
- RplK, Ribosomal protein L11 (COG0080): BN6_RS01665 (WP_015097785.1, 139 aa), BN6_RS38555 (WP_015105293.1, 144 aa)
- RplL, Ribosomal protein L7/L12 (COG0222): BN6_RS38535 (WP_015105289.1, 128 aa)
- RplM, Ribosomal protein L13 (COG0102): BN6_RS38145 (WP_015105213.1, 147 aa)
- RplN, Ribosomal protein L14 (COG0093): BN6_RS38355 (WP_015105254.1, 122 aa)
- RplO, Ribosomal protein L15 (COG0200): BN6_RS38310 (WP_015105245.1, 147 aa)
- RplP, Ribosomal protein L16/L10AE (COG0197): BN6_RS38370 (WP_015105257.1, 139 aa)
- RplQ, Ribosomal protein L17 (COG0203): BN6_RS38245 (WP_015105233.1, 190 aa)
- RplR, Ribosomal protein L18 (COG0256): BN6_RS38325 (WP_015105248.1, 137 aa)
- RplS, Ribosomal protein L19 (COG0335): BN6_RS34235 (WP_015104444.1, 119 aa)
- RplT, Ribosomal protein L20 (COG0292): BN6_RS31860 (WP_015103961.1, 129 aa)
- RplU, Ribosomal protein L21 (COG0261): BN6_RS06975 (WP_015098859.1, 104 aa)
- RplV, Ribosomal protein L22 (COG0091): BN6_RS38380 (WP_015105259.1, 139 aa)
- RplW, Ribosomal protein L23 (COG0089): BN6_RS38395 (WP_015105262.1, 99 aa)
- RplX, Ribosomal protein L24 (COG0198): BN6_RS38350 (WP_015105253.1, 104 aa)
- RplY, Ribosomal protein L25 (general stress protein Ctc) (COG1825): BN6_RS03520 (WP_015098155.1, 200 aa)
- RpmA, Ribosomal protein L27 (COG0211): BN6_RS06980 (WP_015098860.1, 87 aa)
- RpmB, Ribosomal protein L28 (COG0227): BN6_RS03210 (WP_015098093.1, 79 aa), BN6_RS34595 (WP_015104515.1, 63 aa)
- RpmC, Ribosomal protein L29 (COG0255): BN6_RS38365 (WP_015105256.1, 82 aa)
- RpmD, Ribosomal protein L30/L7E (COG1841): BN6_RS38315 (WP_015105246.1, 61 aa)
- RpmE, Ribosomal protein L31 (COG0254): BN6_RS03220 (WP_015098095.1, 81 aa), BN6_RS35585 (WP_041319159.1, 71 aa)
- RpmF, Ribosomal protein L32 (COG0333): BN6_RS34520 (WP_015104500.1, 60 aa)
- RpmG, Ribosomal protein L33 (COG0267): BN6_RS03205 (WP_015098092.1, 55 aa), BN6_RS38600 (WP_015105301.1, 54 aa)
- RpmH, Ribosomal protein L34 (COG0230): BN6_RS44700 (WP_015105868.1, 47 aa)
- RpmI, Ribosomal protein L35 (COG0291): BN6_RS31865 (WP_015103962.1, 64 aa)
- RpmJ, Ribosomal protein L36 (COG0257): BN6_RS38270 (WP_010148647.1, 37 aa)

Pathway or system: Ribosome 50S subunit.
